# D-Amino acid metabolism - Pseudomonas benzopyrenica
KEGG pathway pben00470
Organism: Pseudomonas benzopyrenica (Prokaryotes > Bacteria > other Gammaproteobacteria > Pseudomonas)
Derived from the reference map by orthology, which does not show that the pathway is active here.
Only part of this genome's gene assignments is listed here.
Class: Metabolism > Metabolism of other amino acids

[Reactions]
  L-Arginine <=> D-Arginine (R00567, EC 5.1.1.10). Catalysed by amino-acid racemase: V6W80_05700.
  L-Alanine <=> D-Alanine (R00401, EC 5.1.1.1). Catalysed by alanine racemase: alr (V6W80_01255).
  L-Glutamine <=> D-Glutamine (R00579, EC 5.1.1.10). Catalysed by amino-acid racemase: V6W80_05700.
  D-Glutamine => D-Glutamate. D-Glutamine + H2O <=> D-Glutamate + Ammonia (R01579, EC 3.5.1.2). Catalysed by glutaminase: glsB (V6W80_03640).
  D-Glutamate => UDP-N-acetylmuramoyl-L-alanyl-D-glutamate. ATP + UDP-N-acetylmuramoyl-L-alanine + D-Glutamate <=> ADP + Orthophosphate + UDP-N-acetylmuramoyl-L-alanyl-D-glutamate (R02783, EC 6.3.2.9). Catalysed by UDP-N-acetylmuramoylalanine--D-glutamate ligase: murD (V6W80_18805).
  L-Glutamate <=> D-Glutamate (R00260, EC 5.1.1.3). Catalysed by glutamate racemase: murI (V6W80_02805).
  L-Serine <=> D-Serine (R00589, EC 5.1.1.10). Catalysed by amino-acid racemase: V6W80_05700.
  L-Ornithine <=> D-Ornithine (R00672, EC 5.1.1.10). Catalysed by amino-acid racemase: V6W80_05700.
  D-Phenylalanine => Phenylpyruvate. D-Phenylalanine + H2O + Quinone <=> Phenylpyruvate + Ammonia + Hydroquinone (R01374, EC 1.4.5.1). Catalysed by D-amino-acid dehydrogenase: dadA (V6W80_01245).
  L-Cysteine <=> D-Cysteine (R00903, EC 5.1.1.10). Catalysed by amino-acid racemase: V6W80_05700.
  LL-2,6-Diaminoheptanedioate <=> meso-2,6-Diaminoheptanedioate (R02735, EC 5.1.1.7). Catalysed by diaminopimelate epimerase: dapF (V6W80_22515).
  L-Lysine <=> D-Lysine (R00460, EC 5.1.1.10). Catalysed by amino-acid racemase: V6W80_05700.
